Chorismate biosynthesis in Tropicimonas sediminicola

Class: Metabolic intermediate biosynthesis. Proteins placed by automatic annotation (unreviewed entries).

Sub-pathway: chorismate from D-erythrose 4-phosphate and phosphoenolpyruvate
Step 2 of 7: 3-dehydroquinate synthase (EC 4.2.3.4). Genes: aroB (SAMN05421757_103355, A0A239HCK1)
  7-phospho-2-dehydro-3-deoxy-D-arabino-heptonate = 3-dehydroquinate + phosphate [RHEA:21968]
Step 3 of 7: 3-dehydroquinate dehydratase (EC 4.2.1.10). Genes: aroQ (SAMN05421757_1163, A0A239MBG1)
  3-dehydroquinate = 3-dehydroshikimate + H2O [RHEA:21096]
Step 4 of 7: shikimate dehydrogenase (NADP(+)) (EC 1.1.1.25). Genes: aroE (SAMN05421757_108160, A0A239KZY9)
  shikimate + NADP(+) = 3-dehydroshikimate + NADPH + H(+) [RHEA:17737]
Step 5 of 7: shikimate kinase (EC 2.7.1.71). Genes: aroK (SAMN05421757_103354, A0A239HCM7)
  shikimate + ATP = 3-phosphoshikimate + ADP + H(+) [RHEA:13121]
Step 6 of 7: 3-phosphoshikimate 1-carboxyvinyltransferase (EC 2.5.1.19). Genes: aroA (SAMN05421757_101439, A0A239CT08)
  3-phosphoshikimate + phosphoenolpyruvate = 5-O-(1-carboxyvinyl)-3-phosphoshikimate + phosphate [RHEA:21256]
Step 7 of 7: chorismate synthase (EC 4.2.3.5). Genes: aroC (SAMN05421757_105111, A0A239J563)
  5-O-(1-carboxyvinyl)-3-phosphoshikimate = chorismate + phosphate [RHEA:21020]
